Organism: Thalassospira alkalitolerans. Proteins placed by automatic annotation (unreviewed entries).

Member: aldose 1-epimerase (EC 5.1.3.3). Genes: TALK_20600 (A0A1Y2L623)
  alpha-D-glucose = beta-D-glucose [RHEA:10264]

Pathway: hexose metabolism (carbohydrate metabolism) in Thalassospira alkalitolerans.
